Nitrate reduction (assimilation) in Trametes pubescens

Class: Nitrogen metabolism. Proteins placed by automatic annotation (unreviewed entries).

Member: nitrite reductase [NAD(P)H] (EC 1.7.1.4); nitrite reductase (NADH) (EC 1.7.1.15). Genes: TRAPUB_5943 (A0A1M2W6Y1)
  NH4(+) + 3 NAD(+) + 2 H2O = nitrite + 3 NADH + 5 H(+) [RHEA:24628]
  NH4(+) + 3 NADP(+) + 2 H2O = nitrite + 3 NADPH + 5 H(+) [RHEA:24632]
